Carnitine biosynthesis in Williopsis jadinii

Class: Amine and polyamine biosynthesis. Proteins placed by automatic annotation (unreviewed entries).

Member: trimethyllysine dioxygenase (EC 1.14.11.8). Genes: CYBJADRAFT_171831 (A0A1E4S5N1)
  N(6),N(6),N(6)-trimethyl-L-lysine + 2-oxoglutarate + O2 = (3S)-3-hydroxy-N(6),N(6),N(6)-trimethyl-L-lysine + succinate + CO2 [RHEA:14181]
